Organism: Caballeronia choica. Proteins placed by automatic annotation (unreviewed entries).

Sub-pathway: menaquinol from 1,4-dihydroxy-2-naphthoate
Step 2 of 2: demethylmenaquinone methyltransferase (EC 2.1.1.163); 2-methoxy-6-polyprenyl-1,4-benzoquinol methylase (EC 2.1.1.201). Genes: ubiE (AWB68_01105, A0A158FZ94)
  a 2-demethylmenaquinol + S-adenosyl-L-methionine = a menaquinol + S-adenosyl-L-homocysteine + H(+) [RHEA:42640]
  a 2-methoxy-6-(all-trans-polyprenyl)benzene-1,4-diol + S-adenosyl-L-methionine = a 5-methoxy-2-methyl-3-(all-trans-polyprenyl)benzene-1,4-diol + S-adenosyl-L-homocysteine + H(+) [RHEA:28286]

Pathway: menaquinone biosynthesis (quinol/quinone metabolism) in Caballeronia choica.
